Transport in Lentilactobacillus parakefiri
Subsystem of Lactobacillus parakefiri strain KR (Tjmoutinho/Lactobacillus), a genome-scale metabolic model of Lentilactobacillus parakefiri. It holds 104 reactions and 97 genes.
The model file names no subsystems; reactions are grouped by the subsystem or pathway that their identifiers have in BiGG, VMH, KEGG or MetaCyc, so a group may be only a fragment of its pathway.

- 2 H+ [cytosol] + H2 [cytosol] + Ubiquinone-8 [cytosol] -> 2 H+ [extracellular] + Ubiquinol-8 [cytosol]. hydrogenase (ubiquinone-8: 2 protons) (EC 1.18.99.1), encoded by 152332_._5_._peg_._2170.
- H2O [cytosol] + ATP [cytosol] + L-methionine R-oxide [extracellular] -> ADP [cytosol] + Phosphate [cytosol] + H+ [cytosol] + L-methionine R-oxide [cytosol]. L-methionine R-oxide transport via ABC system, encoded by 152332_._5_._peg_._1838 and 152332_._5_._peg_._1839.
- H2O [cytosol] + ATP [cytosol] + Pb [cytosol] -> ADP [cytosol] + Phosphate [cytosol] + H+ [cytosol] + Pb [extracellular]. Lead (Pb+2) ABC transporter, encoded by 152332_._5_._peg_._1091 or 152332_._5_._peg_._2101 or 152332_._5_._peg_._592.
- Glycine [extracellular] + H+ [extracellular] <-> Glycine [cytosol] + H+ [cytosol]. glycine transport in/out via proton symport (EC 2.A.3.1.-), encoded by 152332_._5_._peg_._1413 or 152332_._5_._peg_._2358 or 152332_._5_._peg_._2568 or 152332_._5_._peg_._731.
- H2O [cytosol] + ATP [cytosol] + L-alanylglycine [extracellular] -> ADP [cytosol] + Phosphate [cytosol] + H+ [cytosol] + L-alanylglycine [cytosol]. oligopeptide-transporting ATPase (EC 3.6.3.23, 3.A.1.5.-), encoded by (152332_._5_._peg_._206 or 152332_._5_._peg_._92) or (152332_._5_._peg_._208 or 152332_._5_._peg_._94) or (152332_._5_._peg_._205 or 152332_._5_._peg_._93) or (152332_._5_._peg_._1262 or 152332_._5_._peg_._1289 or 152332_._5_._peg_._1448 or 152332_._5_._peg_._1722 or 152332_._5_._peg_._1779 or 152332_._5_._peg_._1945 or 152332_._5_._peg_._1952 or 152332_._5_._peg_._209 or 152332_._5_._peg_._2384 or 152332_._5_._peg_._64 or 152332_._5_._peg_._96 or 152332_._5_._peg_._97).
- H2O [cytosol] + ATP [cytosol] + ala-L-Thr-L [extracellular] -> ADP [cytosol] + Phosphate [cytosol] + H+ [cytosol] + ala-L-Thr-L [cytosol]. Dipeptide transport via ABC system (ala-thr) (EC 3.A.1.5.-), encoded by (152332_._5_._peg_._206 or 152332_._5_._peg_._92) or (152332_._5_._peg_._208 or 152332_._5_._peg_._94) or (152332_._5_._peg_._205 or 152332_._5_._peg_._93) or (152332_._5_._peg_._1262 or 152332_._5_._peg_._1289 or 152332_._5_._peg_._1448 or 152332_._5_._peg_._1722 or 152332_._5_._peg_._1779 or 152332_._5_._peg_._1945 or 152332_._5_._peg_._1952 or 152332_._5_._peg_._209 or 152332_._5_._peg_._2384 or 152332_._5_._peg_._64 or 152332_._5_._peg_._96 or 152332_._5_._peg_._97).
- H2O [cytosol] + ATP [cytosol] + ala-L-glu-L [extracellular] -> ADP [cytosol] + Phosphate [cytosol] + H+ [cytosol] + ala-L-glu-L [cytosol]. Dipeptide transport via ABC system (ala-glu) (EC 3.A.1.5.-), encoded by (152332_._5_._peg_._206 or 152332_._5_._peg_._92) or (152332_._5_._peg_._208 or 152332_._5_._peg_._94) or (152332_._5_._peg_._205 or 152332_._5_._peg_._93) or (152332_._5_._peg_._1262 or 152332_._5_._peg_._1289 or 152332_._5_._peg_._1448 or 152332_._5_._peg_._1722 or 152332_._5_._peg_._1779 or 152332_._5_._peg_._1945 or 152332_._5_._peg_._1952 or 152332_._5_._peg_._209 or 152332_._5_._peg_._2384 or 152332_._5_._peg_._64 or 152332_._5_._peg_._96 or 152332_._5_._peg_._97).
- Phosphoenolpyruvate [cytosol] + Salicin [extracellular] <-> Pyruvate [cytosol] + Salicin-6P [cytosol]. salicin transport via PEP:Pyr PTS, encoded by 152332_._5_._peg_._1475.
- Phosphoenolpyruvate [cytosol] + GLUM [extracellular] <-> Pyruvate [cytosol] + D-Glucosamine phosphate [cytosol]. D-glucosamine transport via PEP:Pyr PTS, encoded by 152332_._5_._peg_._1475.
- Phosphoenolpyruvate [cytosol] + D-Fructose [extracellular] <-> Pyruvate [cytosol] + D-fructose-1-phosphate [cytosol]. D-fructose transport via PEP:Pyr PTS, encoded by 152332_._5_._peg_._1475.
- Phosphoenolpyruvate [cytosol] + D-Mannitol [extracellular] <-> Pyruvate [cytosol] + D-mannitol-1-phosphate [cytosol]. mannitol transport via PEP:Pyr PTS, encoded by 152332_._5_._peg_._1475.
- Phosphoenolpyruvate [cytosol] + Maltose [extracellular] <-> Pyruvate [cytosol] + maltose-6-phosphate [cytosol]. maltose transport via PEP:Pyr PTS, encoded by 152332_._5_._peg_._1475.
- Phosphoenolpyruvate [cytosol] + Sucrose [extracellular] <-> Pyruvate [cytosol] + 6-Phosphosucrose [cytosol]. sucrose transport via PEP:Pyr PTS, encoded by 152332_._5_._peg_._1475 and 152332_._5_._peg_._2452 and 152332_._5_._peg_._2452.
- Phosphoenolpyruvate [cytosol] + Dulcose [extracellular] <-> Pyruvate [cytosol] + Galactitol 1-phosphate [cytosol]. Galactitol transport via PEP:Pyr PTS, encoded by 152332_._5_._peg_._1475.
- Phosphoenolpyruvate [cytosol] + N-Acetyl-D-glucosamine [extracellular] <-> Pyruvate [cytosol] + N-Acetyl-D-glucosamine 6-phosphate [cytosol]. N-Acetyl-D-glucosamine transport via PEP:Pyr PTS, encoded by 152332_._5_._peg_._1475.
- Phosphoenolpyruvate [cytosol] + Ursin [extracellular] <-> Pyruvate [cytosol] + Arbutin-6P [cytosol]. arbutin transport via PEP:Pyr PTS, encoded by 152332_._5_._peg_._1475.
- Phosphoenolpyruvate [cytosol] + Sorbitol [extracellular] <-> Pyruvate [cytosol] + Sorbitol 6-phosphate [cytosol]. D-sorbitol transport via PEP:Pyr PTS, encoded by 152332_._5_._peg_._1475.
- Phosphoenolpyruvate [cytosol] + D-Mannose [extracellular] <-> Pyruvate [cytosol] + D-mannose-6-phosphate [cytosol]. D-mannose transport via PEP:Pyr PTS, encoded by 152332_._5_._peg_._1213 or ((152332_._5_._peg_._1210 or 152332_._5_._peg_._1211) and (152332_._5_._peg_._1210 or 152332_._5_._peg_._1211) and 152332_._5_._peg_._1212 and 152332_._5_._peg_._1475).
- D-Glucose [extracellular] + Phosphoenolpyruvate [cytosol] <-> Pyruvate [cytosol] + D-glucose-6-phosphate [cytosol]. D-glucose transport via PEP:Pyr PTS, encoded by 152332_._5_._peg_._1475.
- Phosphoenolpyruvate [cytosol] + TRHL [extracellular] <-> Pyruvate [cytosol] + Trehalose 6-phosphate [cytosol]. trehalose transport via PEP:Pyr PTS, encoded by 152332_._5_._peg_._1475.
- Phosphoenolpyruvate [cytosol] + CELB [extracellular] <-> Pyruvate [cytosol] + cellobiose 6-phoshate [cytosol]. cellobiose transport via PEP:Pyr PTS, encoded by 152332_._5_._peg_._2238 and 152332_._5_._peg_._302.
- H2O [cytosol] + ATP [cytosol] + Cd2+ [cytosol] -> ADP [cytosol] + Phosphate [cytosol] + H+ [cytosol] + Cd2+ [extracellular]. Cadmium-translocating P-type ATPase (EC 3.6.3.3, 3.6.3.46, 3.A.3.-.-), encoded by 152332_._5_._peg_._1091 or 152332_._5_._peg_._2101 or 152332_._5_._peg_._592.
- H2O [cytosol] + ATP [cytosol] + Glycerol-3-phosphate [extracellular] -> ADP [cytosol] + Phosphate [cytosol] + H+ [cytosol] + Glycerol-3-phosphate [cytosol]. ATP phosphohydrolase (glycerol-3-phosphate-importing) (EC 3.6.3.20, 7.6.2.j), encoded by 152332_._5_._peg_._1796 or 152332_._5_._peg_._1798 or 152332_._5_._peg_._1797.
- H2O [cytosol] -> H2O [extracellular]. H2Ot5, no gene assigned.
- L-Glutamate [extracellular] + Na+ [extracellular] <-> L-Glutamate [cytosol] + Na+ [cytosol]. Na+/glutamate symport, encoded by 152332_._5_._peg_._1125.
- NADH [cytosol] + NADP [cytosol] + 2 H+ [extracellular] <-> NAD [cytosol] + NADPH [cytosol] + 2 H+ [cytosol]. NAD(P) transhydrogenase (EC 1.6.1.1), encoded by (152332_._5_._peg_._120 or 152332_._5_._peg_._121) and 152332_._5_._peg_._119.
- H+ [extracellular] + L-Arabinose [extracellular] <-> H+ [cytosol] + L-Arabinose [cytosol]. L-arabinose transport via proton symport, encoded by 152332_._5_._peg_._1885 or 152332_._5_._peg_._1886.
- H2O [cytosol] + ATP [cytosol] + Cys-Gly [extracellular] -> ADP [cytosol] + Phosphate [cytosol] + H+ [cytosol] + Cys-Gly [cytosol]. oligopeptide-transporting ATPase (EC 3.6.3.23, 3.A.1.5.-), encoded by (152332_._5_._peg_._206 or 152332_._5_._peg_._92) or (152332_._5_._peg_._208 or 152332_._5_._peg_._94) or (152332_._5_._peg_._205 or 152332_._5_._peg_._93) or (152332_._5_._peg_._1262 or 152332_._5_._peg_._1289 or 152332_._5_._peg_._1448 or 152332_._5_._peg_._1722 or 152332_._5_._peg_._1779 or 152332_._5_._peg_._1945 or 152332_._5_._peg_._1952 or 152332_._5_._peg_._209 or 152332_._5_._peg_._2384 or 152332_._5_._peg_._64 or 152332_._5_._peg_._96 or 152332_._5_._peg_._97).
- H+ [extracellular] + GLCN [extracellular] <-> H+ [cytosol] + GLCN [cytosol]. D-gluconate transport via proton symport, reversible, encoded by 152332_._5_._peg_._1544 or 152332_._5_._peg_._1545.
- NH3 [extracellular] <-> NH3 [cytosol]. Ammonia transport via diffusion, encoded by 152332_._5_._peg_._1389 or 152332_._5_._peg_._595.
- L-Arginine [extracellular] + Ornithine [cytosol] <-> L-Arginine [cytosol] + Ornithine [extracellular]. arginine/ornithine antiporter, encoded by 152332_._5_._peg_._1576 or 152332_._5_._peg_._1775 or 152332_._5_._peg_._329.
- H2O [cytosol] + ATP [cytosol] + Ni2+ [extracellular] -> ADP [cytosol] + Phosphate [cytosol] + H+ [cytosol] + Ni2+ [cytosol]. nickel transport via ABC system (EC 3.6.3.24, 7.2.2.i), encoded by 152332_._5_._peg_._1059.
- H2O [cytosol] + ATP [cytosol] + Gly-Met [extracellular] -> ADP [cytosol] + Phosphate [cytosol] + H+ [cytosol] + Gly-Met [cytosol]. oligopeptide-transporting ATPase (EC 3.6.3.23, 3.A.1.5.-), encoded by (152332_._5_._peg_._206 or 152332_._5_._peg_._92) or (152332_._5_._peg_._208 or 152332_._5_._peg_._94) or (152332_._5_._peg_._205 or 152332_._5_._peg_._93) or (152332_._5_._peg_._1262 or 152332_._5_._peg_._1289 or 152332_._5_._peg_._1448 or 152332_._5_._peg_._1722 or 152332_._5_._peg_._1779 or 152332_._5_._peg_._1945 or 152332_._5_._peg_._1952 or 152332_._5_._peg_._209 or 152332_._5_._peg_._2384 or 152332_._5_._peg_._64 or 152332_._5_._peg_._96 or 152332_._5_._peg_._97).
- H2O [cytosol] + ATP [cytosol] + Phosphate [extracellular] <-> ADP [cytosol] + 2 Phosphate [cytosol] + H+ [cytosol]. phosphate-transporting ATPase (EC 3.6.3.27, 3.A.1.7.-, 7.3.2.1), encoded by (152332_._5_._peg_._2442 or 152332_._5_._peg_._393) and (152332_._5_._peg_._2443 or 152332_._5_._peg_._392) and (152332_._5_._peg_._2444 or 152332_._5_._peg_._391) and (152332_._5_._peg_._2445 or 152332_._5_._peg_._2446 or 152332_._5_._peg_._389 or 152332_._5_._peg_._390).
- H2O [cytosol] + ATP [cytosol] + L-Methionine [extracellular] -> ADP [cytosol] + Phosphate [cytosol] + L-Methionine [cytosol] + H+ [cytosol]. nonpolar-amino-acid-transporting ATPase (EC 3.6.3.22), encoded by 152332_._5_._peg_._1838 and 152332_._5_._peg_._1839.
- 0.5 O2 [cytosol] + 2.5 H+ [cytosol] + Ubiquinol-8 [cytosol] -> H2O [cytosol] + 2.5 H+ [extracellular] + Ubiquinone-8 [cytosol]. cytochrome oxidase bo3 (ubiquinol-8: 2.5 protons), encoded by 152332_._5_._peg_._2170 and 152332_._5_._peg_._2171.
- H2O [cytosol] + ATP [cytosol] + Zn2+ [extracellular] -> ADP [cytosol] + Phosphate [cytosol] + Zn2+ [cytosol] + H+ [cytosol]. zinc transport via ABC system (EC 3.A.1.15.-, 7.2.2.s), encoded by 152332_._5_._peg_._2191.
- H2O [cytosol] + ATP [cytosol] + ala-L-asp-L [extracellular] -> ADP [cytosol] + Phosphate [cytosol] + H+ [cytosol] + ala-L-asp-L [cytosol]. oligopeptide-transporting ATPase (EC 3.6.3.23, 3.A.1.5.-), encoded by (152332_._5_._peg_._206 or 152332_._5_._peg_._92) or (152332_._5_._peg_._208 or 152332_._5_._peg_._94) or (152332_._5_._peg_._205 or 152332_._5_._peg_._93) or (152332_._5_._peg_._1262 or 152332_._5_._peg_._1289 or 152332_._5_._peg_._1448 or 152332_._5_._peg_._1722 or 152332_._5_._peg_._1779 or 152332_._5_._peg_._1945 or 152332_._5_._peg_._1952 or 152332_._5_._peg_._209 or 152332_._5_._peg_._2384 or 152332_._5_._peg_._64 or 152332_._5_._peg_._96 or 152332_._5_._peg_._97).
- H2O [cytosol] + ATP [cytosol] + Gly-Phe [extracellular] -> ADP [cytosol] + Phosphate [cytosol] + H+ [cytosol] + Gly-Phe [cytosol]. Gly-Phe ABC transporters (EC 3.A.1.5.-), encoded by (152332_._5_._peg_._206 or 152332_._5_._peg_._92) or (152332_._5_._peg_._208 or 152332_._5_._peg_._94) or (152332_._5_._peg_._205 or 152332_._5_._peg_._93) or (152332_._5_._peg_._1262 or 152332_._5_._peg_._1289 or 152332_._5_._peg_._1448 or 152332_._5_._peg_._1722 or 152332_._5_._peg_._1779 or 152332_._5_._peg_._1945 or 152332_._5_._peg_._1952 or 152332_._5_._peg_._209 or 152332_._5_._peg_._2384 or 152332_._5_._peg_._64 or 152332_._5_._peg_._96 or 152332_._5_._peg_._97).
- H+ [extracellular] + D-Serine [extracellular] <-> H+ [cytosol] + D-Serine [cytosol]. D-serine transport via proton symport (EC 2.A.3.1.-), encoded by 152332_._5_._peg_._1413 or 152332_._5_._peg_._2358 or 152332_._5_._peg_._2568 or 152332_._5_._peg_._731.
- L-Serine [extracellular] + H+ [extracellular] <-> L-Serine [cytosol] + H+ [cytosol]. SERt2 (EC 2.A.42.-.-), encoded by 152332_._5_._peg_._1413 or 152332_._5_._peg_._2358 or 152332_._5_._peg_._2568 or 152332_._5_._peg_._731.
- H+ [extracellular] + Xylose [extracellular] <-> H+ [cytosol] + Xylose [cytosol]. D-xylose transport in via proton symport, encoded by (152332_._5_._peg_._1885 or 152332_._5_._peg_._1886) or (152332_._5_._peg_._131 or 152332_._5_._peg_._2344 or 152332_._5_._peg_._2345) or 152332_._5_._peg_._1516.
- H2O [cytosol] + ATP [cytosol] + D-Methionine [extracellular] -> ADP [cytosol] + Phosphate [cytosol] + H+ [cytosol] + D-Methionine [cytosol]. D-methionine transport via ABC system (EC 7.4.2.j), encoded by 152332_._5_._peg_._1838 and 152332_._5_._peg_._1839.
- H2O [cytosol] + ATP [cytosol] + Butyro-betaine [extracellular] -> ADP [cytosol] + Phosphate [cytosol] + H+ [cytosol] + Butyro-betaine [cytosol]. Butyro-betaine ABC transport, encoded by 152332_._5_._peg_._2003 and 152332_._5_._peg_._2003.
- H2O [cytosol] + ATP [cytosol] + Gly-Cys [extracellular] -> ADP [cytosol] + Phosphate [cytosol] + H+ [cytosol] + Gly-Cys [cytosol]. Gly-Cys ABC transporters (EC 3.A.1.5.-), encoded by (152332_._5_._peg_._206 or 152332_._5_._peg_._92) or (152332_._5_._peg_._208 or 152332_._5_._peg_._94) or (152332_._5_._peg_._205 or 152332_._5_._peg_._93) or (152332_._5_._peg_._1262 or 152332_._5_._peg_._1289 or 152332_._5_._peg_._1448 or 152332_._5_._peg_._1722 or 152332_._5_._peg_._1779 or 152332_._5_._peg_._1945 or 152332_._5_._peg_._1952 or 152332_._5_._peg_._209 or 152332_._5_._peg_._2384 or 152332_._5_._peg_._64 or 152332_._5_._peg_._96 or 152332_._5_._peg_._97).
- H+ [extracellular] + XAN [extracellular] <-> H+ [cytosol] + XAN [cytosol]. Xanthine ion-coupled transport (EC 2.A.40.-.-), encoded by 152332_._5_._peg_._2547 or 152332_._5_._peg_._2548 or 152332_._5_._peg_._339.
- H2O [cytosol] + ATP [cytosol] + Gly-Gln [extracellular] -> ADP [cytosol] + Phosphate [cytosol] + H+ [cytosol] + Gly-Gln [cytosol]. oligopeptide-transporting ATPase (EC 3.6.3.23, 3.A.1.5.-), encoded by (152332_._5_._peg_._206 or 152332_._5_._peg_._92) or (152332_._5_._peg_._208 or 152332_._5_._peg_._94) or (152332_._5_._peg_._205 or 152332_._5_._peg_._93) or (152332_._5_._peg_._1262 or 152332_._5_._peg_._1289 or 152332_._5_._peg_._1448 or 152332_._5_._peg_._1722 or 152332_._5_._peg_._1779 or 152332_._5_._peg_._1945 or 152332_._5_._peg_._1952 or 152332_._5_._peg_._209 or 152332_._5_._peg_._2384 or 152332_._5_._peg_._64 or 152332_._5_._peg_._96 or 152332_._5_._peg_._97).
- H+ [extracellular] + Allantoin [extracellular] <-> H+ [cytosol] + Allantoin [cytosol]. allantoin transport in via proton symport, encoded by 152332_._5_._peg_._1365.
- H+ [extracellular] + D-Alanine [extracellular] <-> H+ [cytosol] + D-Alanine [cytosol]. D-alanine transport via proton symport (EC 2.A.3.1.-), encoded by (152332_._5_._peg_._1413 or 152332_._5_._peg_._2358 or 152332_._5_._peg_._2568 or 152332_._5_._peg_._731) or (152332_._5_._peg_._1413 or 152332_._5_._peg_._2358 or 152332_._5_._peg_._2568 or 152332_._5_._peg_._731).
- H+ [extracellular] + Galactose [extracellular] <-> H+ [cytosol] + Galactose [cytosol]. D-galactose transport in via proton symport, encoded by 152332_._5_._peg_._1885 or 152332_._5_._peg_._1886.
- H+ [extracellular] + Cytosine [extracellular] <-> H+ [cytosol] + Cytosine [cytosol]. cytosine transport in via proton symport, encoded by 152332_._5_._peg_._1365.
- H+ [extracellular] + Thiamin [extracellular] <-> H+ [cytosol] + Thiamin [cytosol]. Thiamine transporter, encoded by 152332_._5_._peg_._1365.
- L-Lysine [extracellular] + H+ [extracellular] <-> L-Lysine [cytosol] + H+ [cytosol]. L-lysine reversible transport via proton symport, encoded by 152332_._5_._peg_._1825.
- H2O [cytosol] + ATP [cytosol] + BET [extracellular] -> ADP [cytosol] + Phosphate [cytosol] + H+ [cytosol] + BET [cytosol]. Glycine betaine transport via ABC system (EC 3.A.1.12.-), encoded by 152332_._5_._peg_._2003 and 152332_._5_._peg_._2003.
- H2O [cytosol] + ATP [cytosol] + Gly-Tyr [extracellular] -> ADP [cytosol] + Phosphate [cytosol] + H+ [cytosol] + Gly-Tyr [cytosol]. Gly-Try ABC transporters (EC 3.A.1.5.-), encoded by (152332_._5_._peg_._206 or 152332_._5_._peg_._92) or (152332_._5_._peg_._208 or 152332_._5_._peg_._94) or (152332_._5_._peg_._205 or 152332_._5_._peg_._93) or (152332_._5_._peg_._1262 or 152332_._5_._peg_._1289 or 152332_._5_._peg_._1448 or 152332_._5_._peg_._1722 or 152332_._5_._peg_._1779 or 152332_._5_._peg_._1945 or 152332_._5_._peg_._1952 or 152332_._5_._peg_._209 or 152332_._5_._peg_._2384 or 152332_._5_._peg_._64 or 152332_._5_._peg_._96 or 152332_._5_._peg_._97).
- H2O [cytosol] + ATP [cytosol] + fe3 [extracellular] -> ADP [cytosol] + Phosphate [cytosol] + H+ [cytosol] + fe3 [cytosol]. ATP phosphohydrolase (ferric-ion-transporting) (EC 3.6.3.30, 7.2.2.e), no gene assigned.
- H+ [cytosol] + Na+ [extracellular] <-> H+ [extracellular] + Na+ [cytosol]. Proton sodium antiport, encoded by (152332_._5_._peg_._118 or 152332_._5_._peg_._855) or (152332_._5_._peg_._1747 or 152332_._5_._peg_._2564 or 152332_._5_._peg_._352 or 152332_._5_._peg_._522) or (152332_._5_._peg_._1747 or 152332_._5_._peg_._2564 or 152332_._5_._peg_._352 or 152332_._5_._peg_._522).
- Mn2+ [extracellular] + H+ [extracellular] -> Mn2+ [cytosol] + H+ [cytosol]. manganese transport in via proton symport (EC 2.A.55.-.-), encoded by 152332_._5_._peg_._1380 or 152332_._5_._peg_._1948 or 152332_._5_._peg_._2545.
- Co2+ [cytosol] <-> Co2+ [extracellular]. cobalt transport in/out via permease (no H+), encoded by 152332_._5_._peg_._1414 or 152332_._5_._peg_._2543 or 152332_._5_._peg_._2544.
- H2O [cytosol] + ATP [cytosol] + ARSENOBETAINE [extracellular] -> ADP [cytosol] + Phosphate [cytosol] + H+ [cytosol] + ARSENOBETAINE [cytosol]. arsenobetaine transport in via ABC system, encoded by 152332_._5_._peg_._2003 and 152332_._5_._peg_._2003.
- H2O [cytosol] + ATP [cytosol] + L-Methionine S-oxide [extracellular] -> ADP [cytosol] + Phosphate [cytosol] + H+ [cytosol] + L-Methionine S-oxide [cytosol]. L-methionine S-oxide transport via ABC system, encoded by 152332_._5_._peg_._1838 and 152332_._5_._peg_._1839.
- 2-Oxoglutarate [extracellular] + H+ [extracellular] <-> 2-Oxoglutarate [cytosol] + H+ [cytosol]. Transport of a-ketoglutarate, extracellular (EC 2.A.1.6.-), encoded by 152332_._5_._peg_._1891.
- H2O [cytosol] + ATP [cytosol] + Hg2+ [cytosol] -> ADP [cytosol] + Phosphate [cytosol] + H+ [cytosol] + Hg2+ [extracellular]. Mercury (Hg+2) ABC transporter, encoded by 152332_._5_._peg_._1091 or 152332_._5_._peg_._2101 or 152332_._5_._peg_._592.
- H2O [cytosol] + ATP [cytosol] + Ala-Leu [extracellular] -> ADP [cytosol] + Phosphate [cytosol] + H+ [cytosol] + Ala-Leu [cytosol]. oligopeptide-transporting ATPase (EC 3.6.3.23, 3.A.1.5.-), encoded by (152332_._5_._peg_._206 or 152332_._5_._peg_._92) or (152332_._5_._peg_._208 or 152332_._5_._peg_._94) or (152332_._5_._peg_._205 or 152332_._5_._peg_._93) or (152332_._5_._peg_._1262 or 152332_._5_._peg_._1289 or 152332_._5_._peg_._1448 or 152332_._5_._peg_._1722 or 152332_._5_._peg_._1779 or 152332_._5_._peg_._1945 or 152332_._5_._peg_._1952 or 152332_._5_._peg_._209 or 152332_._5_._peg_._2384 or 152332_._5_._peg_._64 or 152332_._5_._peg_._96 or 152332_._5_._peg_._97).
- H2O [cytosol] + ATP [cytosol] + gly-asp-L [extracellular] -> ADP [cytosol] + Phosphate [cytosol] + H+ [cytosol] + gly-asp-L [cytosol]. oligopeptide-transporting ATPase (EC 3.6.3.23), encoded by (152332_._5_._peg_._206 or 152332_._5_._peg_._92) or (152332_._5_._peg_._208 or 152332_._5_._peg_._94) or (152332_._5_._peg_._205 or 152332_._5_._peg_._93) or (152332_._5_._peg_._1262 or 152332_._5_._peg_._1289 or 152332_._5_._peg_._1448 or 152332_._5_._peg_._1722 or 152332_._5_._peg_._1779 or 152332_._5_._peg_._1945 or 152332_._5_._peg_._1952 or 152332_._5_._peg_._209 or 152332_._5_._peg_._2384 or 152332_._5_._peg_._64 or 152332_._5_._peg_._96 or 152332_._5_._peg_._97).
- 0.5 O2 [cytosol] + 2 H+ [cytosol] + Menaquinol 8 [cytosol] -> H2O [cytosol] + 2 H+ [extracellular] + Menaquinone 8 [cytosol]. cytochrome oxidase bd (menaquinol-8: 2 protons), encoded by 152332_._5_._peg_._2170 or 152332_._5_._peg_._2171.
- H+ [extracellular] + HYXN [extracellular] <-> H+ [cytosol] + HYXN [cytosol]. Hypoxanthine ion-coupled transport, encoded by 152332_._5_._peg_._246.
- H2O [cytosol] + ATP [cytosol] + crotonobetaine [extracellular] -> ADP [cytosol] + Phosphate [cytosol] + H+ [cytosol] + crotonobetaine [cytosol]. Crotono-betaine ABC transport, encoded by 152332_._5_._peg_._2003 and 152332_._5_._peg_._2003.
- H2O [cytosol] + ATP [cytosol] + gly-pro-L [extracellular] -> ADP [cytosol] + Phosphate [cytosol] + H+ [cytosol] + gly-pro-L [cytosol]. Dipeptide transport via ABC system (gly-pro-L) (EC 3.A.1.5.-), encoded by (152332_._5_._peg_._206 or 152332_._5_._peg_._92) or (152332_._5_._peg_._208 or 152332_._5_._peg_._94) or (152332_._5_._peg_._205 or 152332_._5_._peg_._93) or (152332_._5_._peg_._1262 or 152332_._5_._peg_._1289 or 152332_._5_._peg_._1448 or 152332_._5_._peg_._1722 or 152332_._5_._peg_._1779 or 152332_._5_._peg_._1945 or 152332_._5_._peg_._1952 or 152332_._5_._peg_._209 or 152332_._5_._peg_._2384 or 152332_._5_._peg_._64 or 152332_._5_._peg_._96 or 152332_._5_._peg_._97).
- 0.5 O2 [cytosol] + 6 H+ [cytosol] + 2 Cytochrome c2+ [cytosol] <-> H2O [cytosol] + 4 H+ [extracellular] + 2 Cytochrome c3+ [cytosol]. cytochrome-c oxidase (H+/e- = 2) (EC 1.9.3.1), encoded by 152332_._5_._peg_._219.
- H2O [cytosol] + ATP [cytosol] + Gly-Leu [extracellular] -> ADP [cytosol] + Phosphate [cytosol] + H+ [cytosol] + Gly-Leu [cytosol]. Gly-Leu ABC transporters (EC 3.A.1.5.-), encoded by (152332_._5_._peg_._206 or 152332_._5_._peg_._92) or (152332_._5_._peg_._208 or 152332_._5_._peg_._94) or (152332_._5_._peg_._205 or 152332_._5_._peg_._93) or (152332_._5_._peg_._1262 or 152332_._5_._peg_._1289 or 152332_._5_._peg_._1448 or 152332_._5_._peg_._1722 or 152332_._5_._peg_._1779 or 152332_._5_._peg_._1945 or 152332_._5_._peg_._1952 or 152332_._5_._peg_._209 or 152332_._5_._peg_._2384 or 152332_._5_._peg_._64 or 152332_._5_._peg_._96 or 152332_._5_._peg_._97).
- O2 [extracellular] <-> O2 [cytosol]. O2 transport via diffusion, no gene assigned.
- H2O [cytosol] + ATP [cytosol] + gly-glu-L [extracellular] -> ADP [cytosol] + Phosphate [cytosol] + H+ [cytosol] + gly-glu-L [cytosol]. Dipeptide transport via ABC system (gly-glu), encoded by (152332_._5_._peg_._206 or 152332_._5_._peg_._92) or (152332_._5_._peg_._208 or 152332_._5_._peg_._94) or (152332_._5_._peg_._205 or 152332_._5_._peg_._93) or (152332_._5_._peg_._1262 or 152332_._5_._peg_._1289 or 152332_._5_._peg_._1448 or 152332_._5_._peg_._1722 or 152332_._5_._peg_._1779 or 152332_._5_._peg_._1945 or 152332_._5_._peg_._1952 or 152332_._5_._peg_._209 or 152332_._5_._peg_._2384 or 152332_._5_._peg_._64 or 152332_._5_._peg_._96 or 152332_._5_._peg_._97).
- H2O [cytosol] + ATP [cytosol] + Ala-Gln [extracellular] -> ADP [cytosol] + Phosphate [cytosol] + H+ [cytosol] + Ala-Gln [cytosol]. oligopeptide-transporting ATPase (EC 3.6.3.23, 3.A.1.5.-), encoded by (152332_._5_._peg_._206 or 152332_._5_._peg_._92) or (152332_._5_._peg_._208 or 152332_._5_._peg_._94) or (152332_._5_._peg_._205 or 152332_._5_._peg_._93) or (152332_._5_._peg_._1262 or 152332_._5_._peg_._1289 or 152332_._5_._peg_._1448 or 152332_._5_._peg_._1722 or 152332_._5_._peg_._1779 or 152332_._5_._peg_._1945 or 152332_._5_._peg_._1952 or 152332_._5_._peg_._209 or 152332_._5_._peg_._2384 or 152332_._5_._peg_._64 or 152332_._5_._peg_._96 or 152332_._5_._peg_._97).
- H+ [extracellular] + Uracil [extracellular] <-> H+ [cytosol] + Uracil [cytosol]. Uracil permease (EC 2.A.40.-.-), encoded by 152332_._5_._peg_._1365 or 152332_._5_._peg_._1584.
- H2O [cytosol] + ATP [cytosol] + L-Glutamine [extracellular] -> ADP [cytosol] + Phosphate [cytosol] + L-Glutamine [cytosol] + H+ [cytosol]. ATP phosphohydrolase (polar-amino-acid-importing) (EC 3.6.3.21, 7.4.2.1), encoded by 152332_._5_._peg_._111.
- H2O [cytosol] + ATP [cytosol] + met-L-ala-L [extracellular] -> ADP [cytosol] + Phosphate [cytosol] + H+ [cytosol] + met-L-ala-L [cytosol]. Dipeptide transport via ABC system (met-ala) (EC 3.A.1.5.-), encoded by (152332_._5_._peg_._206 or 152332_._5_._peg_._92) or (152332_._5_._peg_._208 or 152332_._5_._peg_._94) or (152332_._5_._peg_._205 or 152332_._5_._peg_._93) or (152332_._5_._peg_._1262 or 152332_._5_._peg_._1289 or 152332_._5_._peg_._1448 or 152332_._5_._peg_._1722 or 152332_._5_._peg_._1779 or 152332_._5_._peg_._1945 or 152332_._5_._peg_._1952 or 152332_._5_._peg_._209 or 152332_._5_._peg_._2384 or 152332_._5_._peg_._64 or 152332_._5_._peg_._96 or 152332_._5_._peg_._97).
- H2O [cytosol] + ATP [cytosol] + gly-asn-L [extracellular] -> ADP [cytosol] + Phosphate [cytosol] + H+ [cytosol] + gly-asn-L [cytosol]. Dipeptide transport via ABC system (gly-asn) (EC 3.A.1.5.-), encoded by (152332_._5_._peg_._206 or 152332_._5_._peg_._92) or (152332_._5_._peg_._208 or 152332_._5_._peg_._94) or (152332_._5_._peg_._205 or 152332_._5_._peg_._93) or (152332_._5_._peg_._1262 or 152332_._5_._peg_._1289 or 152332_._5_._peg_._1448 or 152332_._5_._peg_._1722 or 152332_._5_._peg_._1779 or 152332_._5_._peg_._1945 or 152332_._5_._peg_._1952 or 152332_._5_._peg_._209 or 152332_._5_._peg_._2384 or 152332_._5_._peg_._64 or 152332_._5_._peg_._96 or 152332_._5_._peg_._97).
- K+ [extracellular] <-> K+ [cytosol]. Potassium uptake (EC 1.A.1.-.-), encoded by 152332_._5_._peg_._746.
- H+ [extracellular] + LACT [extracellular] <-> H+ [cytosol] + LACT [cytosol]. Lactose transport via proton symport, encoded by 152332_._5_._peg_._140 or 152332_._5_._peg_._2388.
- H2O [cytosol] + ATP [cytosol] + Ala-His [extracellular] -> ADP [cytosol] + Phosphate [cytosol] + H+ [cytosol] + Ala-His [cytosol]. oligopeptide-transporting ATPase (EC 3.6.3.23, 3.A.1.5.-), encoded by (152332_._5_._peg_._206 or 152332_._5_._peg_._92) or (152332_._5_._peg_._208 or 152332_._5_._peg_._94) or (152332_._5_._peg_._205 or 152332_._5_._peg_._93) or (152332_._5_._peg_._1262 or 152332_._5_._peg_._1289 or 152332_._5_._peg_._1448 or 152332_._5_._peg_._1722 or 152332_._5_._peg_._1779 or 152332_._5_._peg_._1945 or 152332_._5_._peg_._1952 or 152332_._5_._peg_._209 or 152332_._5_._peg_._2384 or 152332_._5_._peg_._64 or 152332_._5_._peg_._96 or 152332_._5_._peg_._97).
- H2O [cytosol] + ATP [cytosol] + Thiamin [extracellular] -> ADP [cytosol] + Phosphate [cytosol] + H+ [cytosol] + Thiamin [cytosol]. thiamine transport via ABC system (EC 7.6.2.p), encoded by 152332_._5_._peg_._2071 and 152332_._5_._peg_._2072.
- CO2 [extracellular] <-> CO2 [cytosol]. CO2 transporter via diffusion, no gene assigned.
- H2O [cytosol] + ATP [cytosol] + L-Valine [extracellular] -> ADP [cytosol] + Phosphate [cytosol] + H+ [cytosol] + L-Valine [cytosol]. nonpolar-amino-acid-transporting ATPase (EC 3.6.3.22), no gene assigned.
- H2O [cytosol] + ATP [cytosol] + Heme [extracellular] -> ADP [cytosol] + Phosphate [cytosol] + Heme [cytosol] + H+ [cytosol]. Heme transport via ABC system, no gene assigned.
- Sulfate [extracellular] + H+ [extracellular] -> Sulfate [cytosol] + H+ [cytosol]. sulfate transport in via proton symport (EC 2.A.53.-.-), no gene assigned.
- L-Tryptophan [extracellular] + H+ [extracellular] -> L-Tryptophan [cytosol] + H+ [cytosol]. L-tryptophan transport in via proton symport (EC 2.A.3.1.-), no gene assigned.
- H2O [cytosol] + ATP [cytosol] + Spermidine [extracellular] -> ADP [cytosol] + Phosphate [cytosol] + H+ [cytosol] + Spermidine [cytosol]. spermidine transport via ABC system (EC 3.6.3.31), no gene assigned.
- H+ [extracellular] + 4-Hydroxybenzoate [extracellular] -> H+ [cytosol] + 4-Hydroxybenzoate [cytosol]. 4-Hydroxybenzoate transport via proton symport, no gene assigned.
- Ca2+ [extracellular] + H+ [cytosol] -> Ca2+ [cytosol] + H+ [extracellular]. calcium transport in/out via proton antiporter (EC 2.A.19.-.-), no gene assigned.
- H+ [extracellular] + Folate [extracellular] -> H+ [cytosol] + Folate [cytosol]. folate transport via proton simport, no gene assigned.
- Menaquinone 7 [extracellular] -> Menaquinone 7 [cytosol]. Menaquinone transport, no gene assigned.
- H+ [extracellular] + ocdca [extracellular] -> H+ [cytosol] + ocdca [cytosol]. Octadecanoate transport via proton symport, no gene assigned.
- Cl- [extracellular] -> Cl- [cytosol]. chlorideion transport out via diffusion, no gene assigned.
- NAD [cytosol] + 2.8 H+ [extracellular] + 2-Demethylmenaquinol 8 [cytosol] -> NADH [cytosol] + 3.8 H+ [cytosol] + 2-Demethylmenaquinone 8 [cytosol]. NADH dehydrogenase (demethylmenaquinone-8 & 2.8 protons) (EC 1.6.5.3), no gene assigned.
- H+ [extracellular] + Riboflavin [extracellular] -> H+ [cytosol] + Riboflavin [cytosol]. riboflavin transport in via proton symport, no gene assigned.
- PAN [extracellular] + Na+ [extracellular] -> PAN [cytosol] + Na+ [cytosol]. Pantothenate sodium symporter, no gene assigned.
- dGTP [extracellular] -> dGTP [cytosol]. Dinucleoside transport (dGTP), no gene assigned.
- H2O [cytosol] + ATP [cytosol] + L-Isoleucine [extracellular] -> ADP [cytosol] + Phosphate [cytosol] + H+ [cytosol] + L-Isoleucine [cytosol]. nonpolar-amino-acid-transporting ATPase (EC 3.6.3.22), no gene assigned.
- Nicotinamide ribonucleotide [extracellular] -> Nicotinamide ribonucleotide [cytosol]. NMN permease, no gene assigned.
- H2O [cytosol] + ATP [cytosol] + Cu2+ [extracellular] -> ADP [cytosol] + Phosphate [cytosol] + Cu2+ [cytosol] + H+ [cytosol]. Copper transport via ABC system, encoded by 152332_._5_._peg_._1091 or 152332_._5_._peg_._2101 or 152332_._5_._peg_._592.
- H2O [cytosol] + ATP [cytosol] + Cu2+ [cytosol] -> ADP [cytosol] + Phosphate [cytosol] + Cu2+ [extracellular] + H+ [cytosol]. Copper-transporting ATPase (EC 3.6.3.-, 3.6.3.4, 3.A.3.-.-), encoded by 152332_._5_._peg_._1091 or 152332_._5_._peg_._2101 or 152332_._5_._peg_._592.
- H2O [cytosol] + ATP [cytosol] + Mg [extracellular] -> ADP [cytosol] + Phosphate [cytosol] + H+ [cytosol] + Mg [cytosol]. Mg2+-importing ATPase (EC 3.6.3.2, 7.2.2.m), no gene assigned.
- Mg [cytosol] <-> Mg [extracellular]. magnesium transport in/out via permease (no H+) (EC 1.A.35.-.-), encoded by 152332_._5_._peg_._1414 or 152332_._5_._peg_._2543 or 152332_._5_._peg_._2544.

Genes: 152332_._5_._peg_._2170, 152332_._5_._peg_._1838, 152332_._5_._peg_._1839, 152332_._5_._peg_._1091, 152332_._5_._peg_._2101, 152332_._5_._peg_._592, 152332_._5_._peg_._1413, 152332_._5_._peg_._2358, 152332_._5_._peg_._2568, 152332_._5_._peg_._731, 152332_._5_._peg_._206, 152332_._5_._peg_._92, 152332_._5_._peg_._208, 152332_._5_._peg_._94, 152332_._5_._peg_._205, 152332_._5_._peg_._93, 152332_._5_._peg_._1262, 152332_._5_._peg_._1289, 152332_._5_._peg_._1448, 152332_._5_._peg_._1722, 152332_._5_._peg_._1779, 152332_._5_._peg_._1945, 152332_._5_._peg_._1952, 152332_._5_._peg_._209, 152332_._5_._peg_._2384, 152332_._5_._peg_._64, 152332_._5_._peg_._96, 152332_._5_._peg_._97, 152332_._5_._peg_._1475, 152332_._5_._peg_._1796, 152332_._5_._peg_._1798, 152332_._5_._peg_._1797, 152332_._5_._peg_._1125, 152332_._5_._peg_._120, 152332_._5_._peg_._121, 152332_._5_._peg_._119, 152332_._5_._peg_._1885, 152332_._5_._peg_._1886, 152332_._5_._peg_._1544, 152332_._5_._peg_._1545, 152332_._5_._peg_._1389, 152332_._5_._peg_._595, 152332_._5_._peg_._1576, 152332_._5_._peg_._1775, 152332_._5_._peg_._329, 152332_._5_._peg_._1059, 152332_._5_._peg_._2442, 152332_._5_._peg_._393, 152332_._5_._peg_._2443, 152332_._5_._peg_._392, 152332_._5_._peg_._2444, 152332_._5_._peg_._391, 152332_._5_._peg_._2445, 152332_._5_._peg_._2446, 152332_._5_._peg_._389, 152332_._5_._peg_._390, 152332_._5_._peg_._2171, 152332_._5_._peg_._2191, 152332_._5_._peg_._2452, 152332_._5_._peg_._131, 152332_._5_._peg_._2344, 152332_._5_._peg_._2345, 152332_._5_._peg_._1516, 152332_._5_._peg_._2003, 152332_._5_._peg_._2547, 152332_._5_._peg_._2548, 152332_._5_._peg_._339, 152332_._5_._peg_._1365, 152332_._5_._peg_._1213, 152332_._5_._peg_._1210, 152332_._5_._peg_._1211, 152332_._5_._peg_._1212, 152332_._5_._peg_._1825, 152332_._5_._peg_._118, 152332_._5_._peg_._855, 152332_._5_._peg_._1747, 152332_._5_._peg_._2564, 152332_._5_._peg_._352, 152332_._5_._peg_._522, 152332_._5_._peg_._1380, 152332_._5_._peg_._1948, 152332_._5_._peg_._2545, 152332_._5_._peg_._1414, 152332_._5_._peg_._2543, 152332_._5_._peg_._2544, 152332_._5_._peg_._1891, 152332_._5_._peg_._246, 152332_._5_._peg_._219, 152332_._5_._peg_._1584, 152332_._5_._peg_._111, 152332_._5_._peg_._746, 152332_._5_._peg_._140, 152332_._5_._peg_._2388, 152332_._5_._peg_._2071, 152332_._5_._peg_._2072, 152332_._5_._peg_._2238, 152332_._5_._peg_._302